# Integrated stress response (ISR) signaling pathway - Molossus molossus (Pallas's mastiff bat)
KEGG pathway mmf04156
Organism: Molossus molossus (Pallas's mastiff bat) (Eukaryotes > Animals > Mammals > Chiroptera)
Derived from the reference map by orthology, which does not show that the pathway is active here.
Class: Cellular Processes > Cell growth and death

[Genes]
- EIF2S1 (118619537): eukaryotic translation initiation factor 2 subunit 1 [K03237]
- EIF2S2 (118618793): translation initiation factor 2 subunit 2 [K03238]
- EIF2B1 (118639956): translation initiation factor eIF-2B subunit alpha [K03239]
- EIF2B5 (118617383): translation initiation factor eIF-2B subunit epsilon [K03240]
- EIF2B3 (118626110): translation initiation factor eIF-2B subunit gamma [K03241]
- EIF2S3 (118636276): translation initiation factor 2 subunit 3 [K03242]
- 118643109: translation initiation factor 2 subunit 3 [K03242]
- EIF2B4 (118630489): translation initiation factor eIF-2B subunit delta [K03680]
- EIF2B2 (118617231): translation initiation factor eIF-2B subunit beta [K03754]
- HSPA9 (118615189): stress-70 protein, mitochondrial [K04043]
- 118619245: heat shock cognate 71 kDa protein-like [K04043]
- 118617421: LOW QUALITY PROTEIN: 60 kDa heat shock protein [K04077; EC 5.6.1.7]
- 118621630: LOW QUALITY PROTEIN: 60 kDa heat shock protein [K04077; EC 5.6.1.7]
- HSPD1 (118625121): 60 kDa heat shock protein, mitochondrial [K04077; EC 5.6.1.7]
- HSP90AB1 (118621022): heat shock protein HSP 90-beta [K04079]
- 118627838: LOW QUALITY PROTEIN: heat shock protein HSP 90-beta-like [K04079]
- 118634876: LOW QUALITY PROTEIN: heat shock protein HSP 90-beta-like [K04079]
- 118635330: LOW QUALITY PROTEIN: heat shock protein HSP 90-beta-like [K04079]
- HSP90AA1 (118637063): heat shock protein HSP 90-alpha [K04079]
- 118637778: LOW QUALITY PROTEIN: heat shock protein HSP 90-beta-like [K04079]
- ATF4 (118623538): cyclic AMP-dependent transcription factor ATF-4 [K04374]
- DDIT3 (118623918): DNA damage-inducible transcript 3 protein [K04452]
- 118643808: LOW QUALITY PROTEIN: tumor necrosis factor receptor superfamily member 10B-like [K04722]
- PPP1CA (118627965): serine/threonine-protein phosphatase PP1-alpha catalytic subunit [K06269; EC 3.1.3.16]
- PPP1CB (118630486): serine/threonine-protein phosphatase PP1-beta catalytic subunit isoform X1 [K06269; EC 3.1.3.16]
- PPP1CC (118639818): serine/threonine-protein phosphatase PP1-gamma catalytic subunit isoform X1 [K06269; EC 3.1.3.16]
- MTOR (118627075): serine/threonine-protein kinase mTOR isoform X1 [K07203; EC 2.7.11.1]
- RPTOR (118633821): regulatory-associated protein of mTOR [K07204]
- CHAC1 (118616681): glutathione-specific gamma-glutamylcyclotransferase 1 isoform X1 [K07232; EC 4.3.2.7]
- CHAC2 (118630427): glutathione-specific gamma-glutamylcyclotransferase 2 isoform X1 [K07232; EC 4.3.2.7]
- MLST8 (118642565): target of rapamycin complex subunit LST8 isoform X1 [K08266]
- DDIT4 (118632636): DNA damage-inducible transcript 4 protein [K08270]
- 118636664: DNA damage-inducible transcript 4 protein-like [K08270]
- 118617547: LOW QUALITY PROTEIN: gamma-aminobutyric acid receptor-associated protein-like [K08341]
- GABARAPL1 (118624309): gamma-aminobutyric acid receptor-associated protein-like 1 [K08341]
- GABARAP (118633999): gamma-aminobutyric acid receptor-associated protein isoform X1 [K08341]
- GABARAPL2 (118639412): gamma-aminobutyric acid receptor-associated protein-like 2 [K08341]
- LONP1 (118644009): lon protease homolog, mitochondrial [K08675; EC 3.4.21.53]
- EIF2AK3 (118626254): eukaryotic translation initiation factor 2-alpha kinase 3 isoform X1 [K08860; EC 2.7.11.1]
- ATF3 (118637647): cyclic AMP-dependent transcription factor ATF-3 [K09032]
- ATF5 (118639000): cyclic AMP-dependent transcription factor ATF-5 [K09044]
- HSPA5 (118629806): endoplasmic reticulum chaperone BiP [K09490; EC 5.6.1.10]
- PMAIP1 (118618593): phorbol-12-myristate-13-acetate-induced protein 1 [K10131]
- BBC3 (118638685): bcl-2-binding component 3 [K10132]
- TELO2 (118642254): telomere length regulation protein TEL2 homolog [K11137]
- PPP1R15A (118639353): protein phosphatase 1 regulatory subunit 15A isoform X1 [K14019]
- AKT1S1 (118638271): proline-rich AKT1 substrate 1 [K16184]
- EIF2AK1 (118643706): eukaryotic translation initiation factor 2-alpha kinase 1 isoform X1 [K16194; EC 2.7.11.1]
- EIF2AK2 (118630454): interferon-induced, double-stranded RNA-activated protein kinase [K16195; EC 2.7.11.1]
- EIF2AK4 (118624973): eIF-2-alpha kinase GCN2 isoform X1 [K16196; EC 2.7.11.1]
- PPP1R15B (118637423): protein phosphatase 1 regulatory subunit 15B [K17558]
- TRIB3 (118618824): tribbles homolog 3 [K19518]
- GRB10 (118620235): growth factor receptor-bound protein 10 [K20064]
- DEPTOR (118631695): DEP domain-containing mTOR-interacting protein [K20402]
- TTI1 (118618842): TELO2-interacting protein 1 homolog isoform X1 [K20403]
- FGF21 (118639620): fibroblast growth factor 21 [K22429]
- 118620809: coiled-coil-helix-coiled-coil-helix domain-containing protein 2-like [K22758]
- CHCHD2 (118641888): coiled-coil-helix-coiled-coil-helix domain-containing protein 2 [K22758]
- CHCHD10 (118640116): coiled-coil-helix-coiled-coil-helix domain-containing protein 10, mitochondrial [K22759]
- OMA1 (118626437): metalloendopeptidase OMA1, mitochondrial [K23010; EC 3.4.24.-]
